Organism: Marchantia polymorpha
Source: MapMan bin assignment (PLAZA 5.0)

Genes assigned to this bin (1):
- Mapoly0024s0127

MapMan bin: Lipid metabolism > phytosterol biosynthesis > plant sterol pathway > sterol delta14 reductase
Identifier: 5.5.1.3
Parent bin: Lipid metabolism > phytosterol biosynthesis > plant sterol pathway
